Organism: Ceratophyllum demersum
Source: MapMan bin assignment (PLAZA 5.0)

Genes assigned to this bin (2):
- CDE01G0074
- CDE02G4570

MapMan bin: Amino acid metabolism > degradation > proline > proline dehydrogenase
Identifier: 4.2.3.1
Parent bin: Amino acid metabolism > degradation > proline
